adenosine nucleotides degradation I in Scytosiphon promiscuus
Subsystem of fwgem Scytosiphon promiscuus MALE, a genome-scale metabolic model of Scytosiphon promiscuus. It holds 7 reactions and 18 genes.

reaction | equation | compartment | EC | gene rule | PMID
AMP aminohydrolase | H+ + AMP + H2O → IMP + ammonium | cytosol | - | S_promiscuus_M_contig7_17434_1 | -
IMP:NAD+ oxidoreductase | IMP + H2O + NAD+ ⇌ XMP + NADH + H+ | cytosol | - | (S_promiscuus_M_contig18_4083_1) or (S_promiscuus_M_contig46_13893_1) or (S_promiscuus_M_contig38_11551_1) | -
Xanthosine 5'-phosphate phosphohydrolase | XMP + H2O → xanthosine + phosphate | cytosol | - | (S_promiscuus_M_contig20_5703_1) or (S_promiscuus_M_contig2_5062_1) or (S_promiscuus_M_contig23_6776_1) or (S_promiscuus_M_contig51_15154_1) or (S_promiscuus_M_contig11_1736_1) or (S_promiscuus_M_contig5_14497_1) | -
purine nucleosidase | xanthosine + H2O → D-ribofuranose + xanthine | cytosol | - | (S_promiscuus_M_contig5_14620_1 and S_promiscuus_M_contig5_14621_1) or (S_promiscuus_M_contig26_7648_1) or (S_promiscuus_M_contig4_12260_1) | -
xanthine:NAD+ oxidoreductase | xanthine + NAD+ + H2O ⇌ urate + NADH + H+ | cytosol | - | (S_promiscuus_M_contig17_3794_1 and S_promiscuus_M_contig17_3793_1) or (S_promiscuus_M_contig23_6761_1 and S_promiscuus_M_contig8_18235_1) or (S_promiscuus_M_contig17_3793_1) | -
Inosine 5'-monophosphate phosphohydrolase | IMP + H2O → inosine + phosphate | cytosol | - | (S_promiscuus_M_contig20_5703_1) or (S_promiscuus_M_contig2_5062_1) or (S_promiscuus_M_contig23_6776_1) or (S_promiscuus_M_contig51_15154_1) or (S_promiscuus_M_contig11_1736_1) or (S_promiscuus_M_contig5_14497_1) | -
Xanthine:NAD+ oxidoreductase | hypoxanthine + NAD+ + H2O → xanthine + NADH + H+ | cytosol | - | (S_promiscuus_M_contig17_3794_1 and S_promiscuus_M_contig17_3793_1) or (S_promiscuus_M_contig23_6761_1 and S_promiscuus_M_contig8_18235_1) or (S_promiscuus_M_contig17_3793_1) | -

Genes: S_promiscuus_M_contig7_17434_1, S_promiscuus_M_contig18_4083_1, S_promiscuus_M_contig46_13893_1, S_promiscuus_M_contig38_11551_1, S_promiscuus_M_contig20_5703_1, S_promiscuus_M_contig2_5062_1, S_promiscuus_M_contig23_6776_1, S_promiscuus_M_contig51_15154_1, S_promiscuus_M_contig11_1736_1, S_promiscuus_M_contig5_14497_1, S_promiscuus_M_contig17_3794_1, S_promiscuus_M_contig17_3793_1, S_promiscuus_M_contig23_6761_1, S_promiscuus_M_contig8_18235_1, S_promiscuus_M_contig5_14620_1, S_promiscuus_M_contig5_14621_1, S_promiscuus_M_contig26_7648_1, S_promiscuus_M_contig4_12260_1